Pentose and glucuronate interconversion in Lutibacter oceani

Class: Carbohydrate metabolism. Proteins placed by automatic annotation (unreviewed entries).

Member: glucuronate isomerase (EC 5.3.1.12). Genes: uxaC (BX611_1676, A0A3D9RQB8)
  D-glucuronate = D-fructuronate [RHEA:13049]
  aldehydo-D-galacturonate = keto-D-tagaturonate [RHEA:27702]
Member: mannonate dehydratase (EC 4.2.1.8). Genes: uxuA (BX611_1096, A0A3D9RUY4)
  D-mannonate = 2-dehydro-3-deoxy-D-gluconate + H2O [RHEA:20097]
